Organism: Magnolia biondii
Source: MapMan bin assignment (PLAZA 5.0)

Genes assigned to this bin (1):
- MBI06_g17061_MAGBIO

MapMan bin: Protein homeostasis > ubiquitin-proteasome system > ubiquitin-fold protein conjugation > ubiquitin conjugation (ubiquitylation) > ubiquitin-ligase E3 activities > U-Box E3 ligase activities > bifunctional co-chaperone and E3 ubiquitin ligase (CHIP)
Identifier: 19.2.2.1.4.2.3
Parent bin: Protein homeostasis > ubiquitin-proteasome system > ubiquitin-fold protein conjugation > ubiquitin conjugation (ubiquitylation) > ubiquitin-ligase E3 activities > U-Box E3 ligase activities
